A KEGG organism pathway
Organism: Acetobacter tropicalis (Prokaryotes > Bacteria > Alphaproteobacteria > Acetobacter)
Derived from the reference map by orthology, which does not show that the pathway is active here.

[Reactions]
  2,3-Dihydroxybenzoate => Enterochelin. 6 ATP + 3 2,3-Dihydroxybenzoate + 3 L-Serine <=> Enterochelin + 6 AMP + 6 Diphosphate (R07644, EC 6.3.2.14). Catalysed by L-serine---[L-seryl-carrier protein] ligase: CIW82_06580.

This pathway is Biosynthesis of siderophore group nonribosomal peptides - Acetobacter tropicalis.
KEGG pathway ato01053
Class: Metabolism > Metabolism of terpenoids and polyketides
